L-isoleucine biosynthesis in Oryza brachyantha

Class: Amino-acid biosynthesis. Proteins placed by automatic annotation (unreviewed entries).

Sub-pathway: 2-oxobutanoate from L-threonine
Step 1 of 1: threonine ammonia-lyase (EC 4.3.1.19). Genes: OB03G38850 (J3LS59)
  L-threonine = 2-oxobutanoate + NH4(+) [RHEA:22108]

Sub-pathway: L-isoleucine from 2-oxobutanoate
Step 1 of 4: acetolactate synthase (EC 2.2.1.6). Genes: OB02G25740 (J3LD57)
  2 pyruvate + H(+) = (2S)-2-acetolactate + CO2 [RHEA:25249]
Step 2 of 4: ketol-acid reductoisomerase (NADP(+)) (EC 1.1.1.86); ketol-acid reductoisomerase [NAD(P)(+)] (EC 1.1.1.383). Genes: LOC102709503 (J3L2E7), OB05G34140 (J3M9Z0)
  (2R)-2,3-dihydroxy-3-methylbutanoate + NADP(+) = (2S)-2-acetolactate + NADPH + H(+) [RHEA:22068]
  (2R,3R)-2,3-dihydroxy-3-methylpentanoate + NADP(+) = (S)-2-ethyl-2-hydroxy-3-oxobutanoate + NADPH + H(+) [RHEA:13493]
Step 3 of 4: dihydroxy-acid dehydratase (EC 4.2.1.9). Genes: LOC102723074 (J3MVB0)
  (2R)-2,3-dihydroxy-3-methylbutanoate = 3-methyl-2-oxobutanoate + H2O [RHEA:24809]
  (2R,3R)-2,3-dihydroxy-3-methylpentanoate = (S)-3-methyl-2-oxopentanoate + H2O [RHEA:27694]

Not placed at a step:
Other members. Genes: OB0054G10070 (J3KUI3), OB11G16900 (J3N7A4)
